Glycolysis in Geoalkalibacter ferrihydriticus DSM 17813

Class: Carbohydrate degradation. Proteins placed by automatic annotation (unreviewed entries).

Sub-pathway: D-glyceraldehyde 3-phosphate and glycerone phosphate from D-glucose
Step 2 of 4: glucose-6-phosphate isomerase (EC 5.3.1.9). Genes: pgi (GFER_04240, A0A0C2HYL1)
  alpha-D-glucose 6-phosphate = beta-D-fructose 6-phosphate [RHEA:11816]
Step 3 of 4: 6-phosphofructokinase (EC 2.7.1.11). Genes: pfkA (GFER_07895, A0A0C2HIU2)
  beta-D-fructose 6-phosphate + ATP = beta-D-fructose 1,6-bisphosphate + ADP + H(+) [RHEA:16109]

Sub-pathway: D-glyceraldehyde 3-phosphate from glycerone phosphate
Step 1 of 1: triose-phosphate isomerase (EC 5.3.1.1). Genes: tpiA (GFER_16520, A0A0C2HRZ7)
  D-glyceraldehyde 3-phosphate = dihydroxyacetone phosphate [RHEA:18585]

Sub-pathway: pyruvate from D-glyceraldehyde 3-phosphate
Step 2 of 5: phosphoglycerate kinase (EC 2.7.2.3). Genes: pgk (GFER_16525, A0A0C2EAE4)
  (2R)-3-phosphoglycerate + ATP = (2R)-3-phospho-glyceroyl phosphate + ADP [RHEA:14801]
Step 3 of 5: phosphoglycerate mutase (2,3-diphosphoglycerate-dependent) (EC 5.4.2.11); phosphoglycerate mutase (2,3-diphosphoglycerate-independent) (EC 5.4.2.12). Genes: gpmI (GFER_12545, A0A0C2DRU9)
  (2R)-2-phosphoglycerate = (2R)-3-phosphoglycerate [RHEA:15901]
Step 4 of 5: phosphopyruvate hydratase (EC 4.2.1.11). Genes: eno (GFER_14150, A0A0C2HFP6)
  (2R)-2-phosphoglycerate = phosphoenolpyruvate + H2O [RHEA:10164]
Step 5 of 5: pyruvate kinase (EC 2.7.1.40). Genes: GFER_02975 (A0A0C2DW52)
  pyruvate + ATP = phosphoenolpyruvate + ADP + H(+) [RHEA:18157]

Not placed at a step:
Other members. Genes: GFER_13795 (A0A0C2EBL9)
